Regulon: Cucsa.139090 targets
Species: Cucumis sativus
Database: PlantRegMap
Method: promoter scan with the factor's binding motif, no further support

Genes with the motif in their promoter (248):
Cucsa.006940, Cucsa.010840, Cucsa.010980, Cucsa.011540, Cucsa.018120, Cucsa.022890, Cucsa.023000, Cucsa.025170, Cucsa.025230, Cucsa.029870, Cucsa.031480, Cucsa.031920, Cucsa.032640, Cucsa.032850, Cucsa.032950, Cucsa.039300, Cucsa.043950, Cucsa.044010, Cucsa.045220, Cucsa.045800, Cucsa.045810, Cucsa.047010, Cucsa.047130, Cucsa.048000, Cucsa.048020,
Cucsa.048130, Cucsa.048430, Cucsa.050070, Cucsa.050250, Cucsa.054230, Cucsa.055990, Cucsa.056520, Cucsa.058450, Cucsa.058660, Cucsa.065720, Cucsa.066390, Cucsa.066710, Cucsa.067220, Cucsa.068350, Cucsa.069210, Cucsa.072970, Cucsa.075880, Cucsa.077350, Cucsa.083520, Cucsa.083540, Cucsa.084340, Cucsa.084660, Cucsa.089190, Cucsa.090080, Cucsa.090510,
Cucsa.091330, Cucsa.092380, Cucsa.094620, Cucsa.095080, Cucsa.095500, Cucsa.096090, Cucsa.097540, Cucsa.099260, Cucsa.100880, Cucsa.103360, Cucsa.104510, Cucsa.104580, Cucsa.104690, Cucsa.104990, Cucsa.105550, Cucsa.105570, Cucsa.106450, Cucsa.106710, Cucsa.107100, Cucsa.107200, Cucsa.109190, Cucsa.109840, Cucsa.110030, Cucsa.112870, Cucsa.114970,
Cucsa.116710, Cucsa.118380, Cucsa.119520, Cucsa.121870, Cucsa.122230, Cucsa.123280, Cucsa.124860, Cucsa.124990, Cucsa.125750, Cucsa.126240, Cucsa.126250, Cucsa.127370, Cucsa.128110, Cucsa.128820, Cucsa.129010, Cucsa.129030, Cucsa.130110, Cucsa.130620, Cucsa.132190, Cucsa.135350, Cucsa.135500, Cucsa.136760, Cucsa.137060, Cucsa.138700, Cucsa.138780,
Cucsa.138930, Cucsa.140540, Cucsa.141860, Cucsa.142870, Cucsa.143780, Cucsa.144240, Cucsa.147640, Cucsa.149490, Cucsa.151350, Cucsa.151790, Cucsa.151830, Cucsa.153180, Cucsa.153260, Cucsa.158030, Cucsa.158140, Cucsa.158230, Cucsa.160830, Cucsa.161660, Cucsa.161710, Cucsa.162770, Cucsa.162800, Cucsa.165010, Cucsa.165390, Cucsa.167550, Cucsa.169050,
Cucsa.175580, Cucsa.175740, Cucsa.177320, Cucsa.178540, Cucsa.179900, Cucsa.180000, Cucsa.180670, Cucsa.181910, Cucsa.182020, Cucsa.183400, Cucsa.184740, Cucsa.185240, Cucsa.188600, Cucsa.192590, Cucsa.195710, Cucsa.195720, Cucsa.196230, Cucsa.196440, Cucsa.197530, Cucsa.198050, Cucsa.200330, Cucsa.200430, Cucsa.202240, Cucsa.202530, Cucsa.205530,
Cucsa.212970, Cucsa.218250, Cucsa.218400, Cucsa.219020, Cucsa.219340, Cucsa.220200, Cucsa.232660, Cucsa.234590, Cucsa.236610, Cucsa.236900, Cucsa.237450, Cucsa.238040, Cucsa.241970, Cucsa.244290, Cucsa.244440, Cucsa.245590, Cucsa.248460, Cucsa.251690, Cucsa.252130, Cucsa.254240, Cucsa.257250, Cucsa.257530, Cucsa.258640, Cucsa.259060, Cucsa.259300,
Cucsa.259480, Cucsa.259620, Cucsa.273140, Cucsa.273840, Cucsa.274380, Cucsa.275350, Cucsa.275570, Cucsa.281200, Cucsa.281470, Cucsa.283220, Cucsa.284320, Cucsa.285240, Cucsa.285400, Cucsa.286130, Cucsa.286490, Cucsa.286590, Cucsa.291530, Cucsa.296090, Cucsa.303990, Cucsa.304240, Cucsa.306870, Cucsa.309460, Cucsa.310930, Cucsa.311720, Cucsa.316830,
Cucsa.321800, Cucsa.322060, Cucsa.322300, Cucsa.322640, Cucsa.325740, Cucsa.330580, Cucsa.332440, Cucsa.338700, Cucsa.339560, Cucsa.339940, Cucsa.340620, Cucsa.341400, Cucsa.341730, Cucsa.343160, Cucsa.345790, Cucsa.345820, Cucsa.345970, Cucsa.346010, Cucsa.349180, Cucsa.349710, Cucsa.355610, Cucsa.356000, Cucsa.357470, Cucsa.360090, Cucsa.360980,
Cucsa.362190, Cucsa.362600, Cucsa.365370, Cucsa.366850, Cucsa.366880, Cucsa.367300, Cucsa.370370, Cucsa.370460, Cucsa.374340, Cucsa.375240, Cucsa.377810, Cucsa.378180, Cucsa.382020, Cucsa.382190, Cucsa.383330, Cucsa.385380, Cucsa.385920, Cucsa.386090, Cucsa.388090, Cucsa.394950, Cucsa.395510, Cucsa.395890, Cucsa.398060
